Glycerol degradation via glycerol kinase pathway in Casuarius casuarius

Class: Polyol metabolism. Proteins placed by automatic annotation (unreviewed entries).

Other members. Genes: Gk_0 (CASCAS_R13276, A0A7K8N279), Gk_1 (CASCAS_R13008, A0A7K8NMM9)
